Organism: Oceaniovalibus guishaninsula JLT2003. Proteins placed by automatic annotation (unreviewed entries).

Member: dTDP-4-dehydrorhamnose 3,5-epimerase (EC 5.1.3.13). Genes: OCGS_1353 (K2I6A4)
  dTDP-4-dehydro-6-deoxy-alpha-D-glucose = dTDP-4-dehydro-beta-L-rhamnose [RHEA:16969]
Member: dTDP-4-dehydrorhamnose reductase (EC 1.1.1.133). Genes: OCGS_2629 (K2H9K0)
  dTDP-beta-L-rhamnose + NADP(+) = dTDP-4-dehydro-beta-L-rhamnose + NADPH + H(+) [RHEA:21796]

Pathway: dTDP-L-rhamnose biosynthesis (carbohydrate biosynthesis) in Oceaniovalibus guishaninsula JLT2003.
